# RNA processing > pre-mRNA splicing > spliceosome-associated non-snRNP factor activities > splicing factor (PTB)

Organism: Ceratophyllum demersum
Source: MapMan bin assignment (PLAZA 5.0)

Genes assigned to this bin (4):
CDE06G0125, CDE08G0241, CDE10G0242, CDE10G1260

Identifier: 16.2.6.7
Parent bin: RNA processing > pre-mRNA splicing > spliceosome-associated non-snRNP factor activities
